Jasmonic acid signaling

Organism: Papaver somniferum
Source: Plant Reactome R-PSO-6787011

Inferred computationally, by protein orthology, from the curated rice pathway; names of forms and residue numbers follow that pathway's proteins.

Parent pathway: Hormone signaling, transport, and metabolism

Steps (the source gives no order; links and order are inferred where one step's product is used by another):

Step 1. JAZ/MYC binds NINJA
Inputs: JAZ/MYC complex + NINJA
Outputs: JAZ/MYC/NINJA complex
Takes place in: nucleoplasm
Where:
  JAZ/MYC complex = complex of Ghost homologue of JAZ, MYC like
  MYC like = any of LOC113358417, Homologues of MYC2
  Homologues of MYC2 = any of LOC113297385, LOC113302019
  NINJA = any of Homologues of NINJA (Os03g0419100), Homologues of NINJA (Os05g0558800)
  Homologues of NINJA (Os03g0419100) = any of LOC113281820, LOC113275794
  Homologues of NINJA (Os05g0558800) = any of LOC113349154, LOC113348210
  JAZ/MYC/NINJA complex = complex of JAZ/MYC complex, NINJA
Followed by: step 2

Step 2. JAZ/MYC/NINJA binds TPL
Inputs: JAZ/MYC/NINJA complex + Homologues of TPL/TPR2
Outputs: JAZ/MYC/NINJA/TPL complex
Takes place in: nucleoplasm
Where:
  Homologues of TPL/TPR2 = any of LOC113301790, LOC113297595
  JAZ/MYC/NINJA/TPL complex = complex of JAZ/MYC/NINJA complex, Homologues of TPL/TPR2
Followed by: step 3

Step 3. JAZ/MYC/NINJA/TPL binds HDA19
Inputs: JAZ/MYC/NINJA/TPL complex + HDA19 like
Outputs: JAZ/MYC/NINJA/TPL - HDA19
Takes place in: nucleoplasm
Where:
  HDA19 like = any of Homologues of HDA19 (OS02G0214900), Homologues of HDA19 (Os08g0344100)
  Homologues of HDA19 (OS02G0214900) = any of LOC113283549, LOC113356731
  Homologues of HDA19 (Os08g0344100) = any of C5167_005808, LOC113276164
  JAZ/MYC/NINJA/TPL - HDA19 = complex of JAZ/MYC/NINJA/TPL complex, HDA19 like
Followed by: step 4

Step 4. MYC induced transcription of JA induced genes
Inputs: MYC like
Outputs: MYC induced transcription
Takes place in: nucleoplasm
Inhibitors (-): JAZ/MYC/NINJA/TPL - HDA19

Step 5. Jasmonate conjugation
Inputs: (-)-jasmonate + ATP + L-Ile
Outputs: Jasmonyl-isoleucine + AMP + PPi
Takes place in: cytosol
Catalyst: LOC113323681, ligase activity, forming carbon-nitrogen bonds (EC 6.3)
Where:
  L-Ile = L-isoleucine zwitterion
  Jasmonyl-isoleucine = (-)-Jasmonoyl-L-isoleucine
Followed by: step 6

Step 6. COI1 binds JA-Ile conjugate
Inputs: Homologues of Os01g0853400 [cytosol] + Jasmonyl-isoleucine [cytosol]
Outputs: COI1 bound to JA-Ile [cytoplasm]
Where:
  Homologues of Os01g0853400 = any of LOC113310750, LOC113322238, LOC113309735
  COI1 bound to JA-Ile = complex of jasmonoyl-isoleucine, Homologues of Os01g0853400
  jasmonoyl-isoleucine = (-)-Jasmonoyl-L-isoleucine

Step 7. Transcription of PDF 2.1 like
Outputs: Homologues of PDF2.1 Like (Os03g0130300)
Takes place in: nucleoplasm
Activated by: Homologues of ORA59/ERF Like (Os03g0860100)
Where:
  Homologues of PDF2.1 Like (Os03g0130300) = any of C5167_037324, LOC113288471, LOC113285981, LOC113285914
  Homologues of ORA59/ERF Like (Os03g0860100) = any of LOC113346982, C5167_045073

Step 8. SLR1 (Os03g0707600) [cytosol] Transcription repression by SLR1 [nucleoplasm]
Inputs: Homologues of SLR1 (Os03g0707600) [cytosol]
Outputs: Transcription repression by SLR1 [nucleoplasm]
Where:
  Homologues of SLR1 (Os03g0707600) = any of LOC113282065, LOC113275547

Step 9. ORA59/ERF Like [nucleoplasm] upregulation of ERF [nucleoplasm]
Inputs: Homologues of ORA59/ERF Like (Os03g0860100)
Outputs: upregulation of ERF
Takes place in: nucleoplasm

Genes (25): C5167_005808, C5167_037324, C5167_045073, LOC113275547, LOC113275794, LOC113276164, LOC113281820, LOC113282065, LOC113283549, LOC113285914, LOC113285981, LOC113288471, LOC113297385, LOC113297595, LOC113301790, LOC113302019, LOC113309735, LOC113310750, LOC113322238, LOC113323681, LOC113346982, LOC113348210, LOC113349154, LOC113356731, LOC113358417